# C5-Branched dibasic acid metabolism - Bradyrhizobium betae
KEGG pathway bbet00660
Organism: Bradyrhizobium betae (Prokaryotes > Bacteria > Alphaproteobacteria > Bradyrhizobium)
The steps and any description are KEGG's general ones. This genome's genes are matched to them by orthology.
Class: Metabolism > Carbohydrate metabolism

Isoleucine biosynthesis, pyruvate => 2-oxobutanoate (module M00535, partly present):
Step 1: Pyruvate => (R)-2-Methylmalate. Reaction R07399. No gene is listed for this step.
Step 2: (R)-2-Methylmalate <=> 2-Methylmaleate. (R)-2-Methylmalate <=> 2-Methylmaleate + H2O (R03896, EC 4.2.1.35). Catalysed by 3-isopropylmalate/(R)-2-methylmalate dehydratase large subunit: leuC (F8237_16155); 3-isopropylmalate/(R)-2-methylmalate dehydratase small subunit: leuD (F8237_16130).
Step 3: 2-Methylmaleate <=> D-erythro-3-Methylmalate. 2-Methylmaleate + H2O <=> D-erythro-3-Methylmalate (R03898, EC 4.2.1.35). Catalysed by 3-isopropylmalate/(R)-2-methylmalate dehydratase large subunit: leuC; 3-isopropylmalate/(R)-2-methylmalate dehydratase small subunit: leuD.
Step 4: D-erythro-3-Methylmalate <=> 2-Oxobutanoate. 2-Oxobutanoate + CO2 + NADH + H+ <=> D-erythro-3-Methylmalate + NAD+ (R00994, EC 1.1.1.85). Catalysed by 3-isopropylmalate dehydrogenase: F8237_06070, F8237_06245, leuB (F8237_16070).

Further reactions:
  Pyruvate => Parapyruvate. Parapyruvate <=> 2 Pyruvate (R00008, EC 4.1.3.17). Catalysed by 4-hydroxy-4-methyl-2-oxoglutarate aldolase: ligK (F8237_02995).
  Pyruvate => (S)-2-Acetolactate. (S)-2-Acetolactate + CO2 <=> 2 Pyruvate (R00226, EC 2.2.1.6). Catalysed by acetolactate synthase I/II/III large subunit: F8237_01485, F8237_05265, F8237_06410, F8237_08940, F8237_22655, F8237_24270; acetolactate synthase I/III small subunit: ilvN (F8237_24280).
  Itaconate <=> Itaconyl-CoA. ATP + Itaconate + CoA <=> ADP + Orthophosphate + Itaconyl-CoA (R02404, EC 6.2.1.5). Catalysed by succinyl-CoA synthetase alpha subunit: sucD (F8237_16325); succinyl-CoA synthetase beta subunit: sucC (F8237_16315).
  Itaconyl-CoA <=> Itaconate. Succinyl-CoA + Itaconate <=> Succinate + Itaconyl-CoA (R02407, EC 2.8.3.-). Catalysed by itaconate CoA-transferase: F8237_09015.
  (S)-2-Methylmalate <=> (3S)-Citramalyl-CoA. Succinyl-CoA + (S)-2-Methylmalate <=> Succinate + (3S)-Citramalyl-CoA (R03154, EC 2.8.3.22). Catalysed by itaconate CoA-transferase: F8237_09015.
